GMP biosynthesis in Stieleria neptunia

Class: Purine metabolism. Proteins placed by automatic annotation (unreviewed entries).

Sub-pathway: GMP from XMP (L-Gln route)
Step 1 of 1: GMP synthase (glutamine-hydrolyzing) (EC 6.3.5.2). Genes: guaA_2 (Enr13x_61500, A0A518HZG2)
  XMP + L-glutamine + ATP + H2O = GMP + L-glutamate + AMP + diphosphate + 2 H(+) [RHEA:11680]
